Ether lipid biosynthesis in Ifrita kowaldi

Class: Glycerolipid metabolism. Proteins placed by automatic annotation (unreviewed entries).

Member: alkylglycerone-phosphate synthase (EC 2.5.1.26). Genes: Agps_2 (IFRKOW_R05261, A0A7K6Q5R1), Agps_1 (IFRKOW_R05260, A0A7K6Q5Z7), Agps_0 (IFRKOW_R05259, A0A7K6Q6K9)
  a long chain fatty alcohol + a 1-acylglycerone 3-phosphate = a 1-O-alkylglycerone 3-phosphate + a long-chain fatty acid + H(+) [RHEA:36171]
